# Cell division > peroxisome de novo formation

Organism: Oryza sativa Japonica Group
Source: MapMan bin assignment (MapMan store resource 541)

Cell division > peroxisome de novo formation > chaperone component PEX19 (1):
LOC4330220

Cell division > peroxisome de novo formation > membrane anchor component PEX3 (1):
- LOC4346691 (peroxisome biogenesis protein 3-1)

Cell division > peroxisome de novo formation > PEX3-recruiting component PEX16 (1):
LOC4328136

Identifier: 13.7
Parent bin: Cell division
Child terms with annotated genes: Cell division > peroxisome de novo formation > chaperone component PEX19 (1); Cell division > peroxisome de novo formation > membrane anchor component PEX3 (1); Cell division > peroxisome de novo formation > PEX3-recruiting component PEX16 (1)
